PCDHB4: predicted functional interactions
Reactome functional interaction network. Organism: Homo sapiens.

PCDHB4 has a predicted functional interaction (classifier score) with PCDHB9 (0.88).